# Protein homeostasis > proteolysis > metallopeptidase activities

Organism: Lactuca sativa
Source: MapMan bin assignment (PLAZA 5.0)

Protein homeostasis > proteolysis > metallopeptidase activities > M3-class metalloprotease (5):
- Lsat_1_v5_gn_2_82261
- Lsat_1_v5_gn_7_30280
- Lsat_1_v5_gn_7_58620
- Lsat_1_v5_gn_8_151441
- Lsat_1_v5_gn_8_9260

Protein homeostasis > proteolysis > metallopeptidase activities > M8-class metalloprotease (Leishmanolysin) (2):
Lsat_1_v5_gn_1_18561, Lsat_1_v5_gn_4_119740

Protein homeostasis > proteolysis > metallopeptidase activities > M10-class metalloprotease (Matrixin) (13):
Lsat_1_v5_gn_9_112280 Lsat_1_v5_gn_5_73220 Lsat_1_v5_gn_5_73280 Lsat_1_v5_gn_6_90820 Lsat_1_v5_gn_3_125940 Lsat_1_v5_gn_3_125760 Lsat_1_v5_gn_3_128240 Lsat_1_v5_gn_3_125141 Lsat_1_v5_gn_3_125341 Lsat_1_v5_gn_3_125261 Lsat_1_v5_gn_4_6101 Lsat_1_v5_gn_6_17901 Lsat_1_v5_gn_5_73240

Protein homeostasis > proteolysis > metallopeptidase activities > M16 families (11):
Lsat_1_v5_gn_4_182701, Lsat_1_v5_gn_5_40941, Lsat_1_v5_gn_6_8680, Lsat_1_v5_gn_6_8700, Lsat_1_v5_gn_7_28840, Lsat_1_v5_gn_7_58040, Lsat_1_v5_gn_7_82860, Lsat_1_v5_gn_8_104261, Lsat_1_v5_gn_8_88100, Lsat_1_v5_gn_9_13880, Lsat_1_v5_gn_9_28860

Protein homeostasis > proteolysis > metallopeptidase activities > M48 families (4):
Lsat_1_v5_gn_8_7961 Lsat_1_v5_gn_4_34641 Lsat_1_v5_gn_8_157341 Lsat_1_v5_gn_9_1240

Protein homeostasis > proteolysis > metallopeptidase activities > aminopeptidase activities (24):
Lsat_1_v5_gn_1_36540, Lsat_1_v5_gn_5_37781, Lsat_1_v5_gn_8_17600, Lsat_1_v5_gn_4_19920, Lsat_1_v5_gn_7_9300, Lsat_1_v5_gn_6_86420, Lsat_1_v5_gn_4_95001, Lsat_1_v5_gn_4_136401, Lsat_1_v5_gn_5_91161, Lsat_1_v5_gn_5_134160, Lsat_1_v5_gn_8_3921, Lsat_1_v5_gn_2_54741, Lsat_1_v5_gn_4_168041, Lsat_1_v5_gn_6_86400, Lsat_1_v5_gn_8_3941, Lsat_1_v5_gn_3_91220, Lsat_1_v5_gn_4_127421, Lsat_1_v5_gn_1_29301, Lsat_1_v5_gn_5_27061, Lsat_1_v5_gn_8_21161, Lsat_1_v5_gn_8_160521, Lsat_1_v5_gn_2_104640, Lsat_1_v5_gn_7_49821, Lsat_1_v5_gn_8_110101

Protein homeostasis > proteolysis > metallopeptidase activities > carboxypeptidase activities (10):
Lsat_1_v5_gn_1_5181 Lsat_1_v5_gn_1_87521 Lsat_1_v5_gn_2_102120 Lsat_1_v5_gn_2_5181 Lsat_1_v5_gn_5_112181 Lsat_1_v5_gn_7_39601 Lsat_1_v5_gn_8_149401 Lsat_1_v5_gn_8_20140 Lsat_1_v5_gn_8_26201 Lsat_1_v5_gn_9_123180

Protein homeostasis > proteolysis > metallopeptidase activities > FtsH endopeptidase activities (12):
Lsat_1_v5_gn_4_185640, Lsat_1_v5_gn_6_13540, Lsat_1_v5_gn_5_154920, Lsat_1_v5_gn_0_11921, Lsat_1_v5_gn_2_6021, Lsat_1_v5_gn_8_142340, Lsat_1_v5_gn_5_47461, Lsat_1_v5_gn_2_134721, Lsat_1_v5_gn_2_72240, Lsat_1_v5_gn_8_71240, Lsat_1_v5_gn_9_23940, Lsat_1_v5_gn_2_93661

Identifier: 19.4.5
Parent bin: Protein homeostasis > proteolysis
Child terms with annotated genes: Protein homeostasis > proteolysis > metallopeptidase activities > M3-class metalloprotease (5); Protein homeostasis > proteolysis > metallopeptidase activities > M8-class metalloprotease (Leishmanolysin) (2); Protein homeostasis > proteolysis > metallopeptidase activities > M10-class metalloprotease (Matrixin) (13); Protein homeostasis > proteolysis > metallopeptidase activities > M16 families (11); Protein homeostasis > proteolysis > metallopeptidase activities > M48 families (4); Protein homeostasis > proteolysis > metallopeptidase activities > aminopeptidase activities (24); Protein homeostasis > proteolysis > metallopeptidase activities > carboxypeptidase activities (10); Protein homeostasis > proteolysis > metallopeptidase activities > FtsH endopeptidase activities (12)
